Vitamin B12 metabolism in Parabacteroides distasonis ERR2230146
Subsystem of AGORA2 Parabacteroides distasonis ERR2230146, a genome-scale metabolic model of Parabacteroides distasonis ERR2230146, version 2.01. It holds 24 reactions and 12 genes.
Reactions are grouped by the subsystem they have in other AGORA2 strains.

- Adenosyl cobyrinate diamide + 4 ATP + 4 L-glutamine + 4 H2O => adenosyl-cobyric acid + 4 ADP + 4 L-glutamate + 4 H+ + 4 phosphate in the cytoplasm. adenosylcobyric acid synthase (glutamine-hydrolysing) (EC 6.3.5.10), encoded by ERR2230146.contigs.RAST.CDS.893. MetaNetX MNXR81554.
- adenosyl-cobyric acid + 1-Aminopropan-2-ol + ATP => Adenosyl cobinamide + ADP + H+ + phosphate in the cytoplasm. adenosylcobinamide-phosphate synthase (EC 6.3.1.10), encoded by ERR2230146.contigs.RAST.CDS.1137. MetaNetX MNXR81553.
- Adenosyl cobinamide + ATP => Adenosyl cobinamide phosphate + ADP + H+ in the cytoplasm. Adenosyl cobinamide kinase (EC 2.7.1.156), encoded by ERR2230146.contigs.RAST.CDS.1139. MetaNetX MNXR81559.
- Adenosyl cobinamide phosphate + GTP + H+ => Adenosine-GDP-cobinamide + Diphosphate in the cytoplasm. Adenosyl cobinamide phosphate guanyltransferase (EC 2.7.1.156), encoded by ERR2230146.contigs.RAST.CDS.1139. MetaNetX MNXR356.
- Adenosine-GDP-cobinamide + N1-(alpha-D-ribosyl)-5,6-dimethylbenzimidazole => Adenosylcobalamin + GMP + H+ in the cytoplasm. Adenosylcobalamin 5-phosphate synthase (EC 3.1.3.73), encoded by ERR2230146.contigs.RAST.CDS.1141. MetaNetX MNXR81563.
- ATP + Cob(I)alamin + H+ <=> Adenosylcobalamin + triphosphate(5-) in the cytoplasm. cob(I)alamin adenosyltransferase (EC 2.5.1.17), no gene assigned. MetaNetX MNXR81874.
- ATP + Cobinamide + H+ <=> Adenosyl cobinamide + triphosphate(5-) in the cytoplasm. Cobinamide adenyltransferase (EC 2.5.1.17), no gene assigned. MetaNetX MNXR81868.
- Adenosyl cobinamide + GTP => Adenosyl cobinamide phosphate + GDP + H+ in the cytoplasm. Adenosyl cobinamide kinase (GTP) (EC 2.7.1.156), encoded by ERR2230146.contigs.RAST.CDS.1139. MetaNetX MNXR85460.
- adenosyl-cobyric acid + D-1-Aminopropan-2-ol O-phosphate + ATP => Adenosyl cobinamide phosphate + ADP + H+ + phosphate in the cytoplasm. adenosylcobinamide-phosphate synthase (EC 6.3.1.10), encoded by ERR2230146.contigs.RAST.CDS.1137. MetaNetX MNXR469.
- cobalt-precorrin 8 <=> Cobyrinate in the cytoplasm. precorrin-8X methylmutase (EC 5.4.1.2), encoded by ERR2230146.contigs.RAST.CDS.1464. MetaNetX MNXR82041.
- 2 S-Adenosyl-L-methionine + Coproporphyrinogen III => 2 CO2 + 2 5-Deoxyadenosine + 2 L-methionine + Protoporphyrinogen IX in the cytoplasm. Oxygen Independent coproporphyrinogen-III oxidase (EC 1.3.99.22), no gene assigned. MetaNetX MNXR1273.
- S-Adenosyl-L-methionine + Precorrin 3B => S-Adenosyl-L-homocysteine + 3 H+ + Precorrin 4 in the cytoplasm. precorrin-3B C17-methyltransferase (EC 2.1.1.131), encoded by ERR2230146.contigs.RAST.CDS.1464. MetaNetX MNXR4114.
- S-Adenosyl-L-methionine + Precorrin 4 => S-Adenosyl-L-homocysteine + H+ + Precorrin 5 in the cytoplasm. precorrin-4 C11-methyltransferase (EC 2.1.1.133), encoded by ERR2230146.contigs.RAST.CDS.1462. MetaNetX MNXR4113.
- H+ + Precorrin 8 => Hydrogenobyrinate in the cytoplasm. precorrin-8X methylmutase (EC 5.4.1.2), encoded by ERR2230146.contigs.RAST.CDS.1464. MetaNetX MNXR83577.
- N1-(5-Phospho-alpha-D-ribosyl)-5,6-dimethylbenzimidazole + H2O => phosphate + N1-(alpha-D-ribosyl)-5,6-dimethylbenzimidazole in the cytoplasm. alpha-ribazole 5-phosphate phosphatase (EC 3.1.3.-), encoded by ERR2230146.contigs.RAST.CDS.1142. MetaNetX MNXR4671.
- H+ + L-Threonine O-3-phosphate => D-1-Aminopropan-2-ol O-phosphate + CO2 in the cytoplasm. threonine-phosphate decarboxylase (EC 4.1.1.81), encoded by ERR2230146.contigs.RAST.CDS.537. MetaNetX MNXR5061.
- 2 S-Adenosyl-L-methionine + Uroporphyrinogen III => 2 S-Adenosyl-L-homocysteine + dihydrosirohydrochlorin + H+ in the cytoplasm. uroporphyrinogen methyltransferase (EC 2.1.1.107), no gene assigned. MetaNetX MNXR5286.
- S-Adenosyl-L-methionine + dihydrosirohydrochlorin => S-Adenosyl-L-homocysteine + H+ + Precorrin 3 A in the cytoplasm. precorrin-2 C20-methyltransferase (EC 2.1.1.130), encoded by ERR2230146.contigs.RAST.CDS.329. MetaNetX MNXR4115.
- dihydrosirohydrochlorin + NAD+ => H+ + NADH + sirohydrochlorin in the cytoplasm. sirohydrochlorin dehydrogenase (NAD) (EC 1.3.1.76, 2.1.1.107), no gene assigned. MetaNetX MNXR69898.
- Co2+ + sirohydrochlorin => cobalt-precorrin 2 + H+ in the cytoplasm. sirohydrochlorin cobaltochelatase, irreversible (EC 4.99.1.3), encoded by ERR2230146.contigs.RAST.CDS.1778 or ERR2230146.contigs.RAST.CDS.1467 or ERR2230146.contigs.RAST.CDS.1779. MetaNetX MNXR85382.
- S-Adenosyl-L-methionine + cobalt-precorrin 2 => S-Adenosyl-L-homocysteine + cobalt-precorrin 3 + H+ in the cytoplasm. precorrin-2 C20-methyltransferase (EC 2.1.1.130), encoded by ERR2230146.contigs.RAST.CDS.329. MetaNetX MNXR82029.
- S-Adenosyl-L-methionine + cobalt-precorrin 3 => S-Adenosyl-L-homocysteine + cobalt-precorrin 4 in the cytoplasm. precorrin-3B C17-methyltransferase (EC 2.1.1.131), encoded by ERR2230146.contigs.RAST.CDS.1464. MetaNetX MNXR68567.
- S-Adenosyl-L-methionine + cobalt-precorrin 4 => S-Adenosyl-L-homocysteine + cobalt-precorrin 5 + H+ in the cytoplasm. precorrin-4 C11-methyltransferase (EC 2.1.1.133), encoded by ERR2230146.contigs.RAST.CDS.1462. MetaNetX MNXR68568.
- Fe2+ + sirohydrochlorin => 3 H+ + Siroheme in the cytoplasm. sirohydrochlorin ferrochelatase (EC 2.1.1.107, 1.3.1.76, 4.99.1.4), encoded by ERR2230146.contigs.RAST.CDS.1467 or ERR2230146.contigs.RAST.CDS.1778. MetaNetX MNXR69900.